Organism: Kushneria marisflavi. Proteins placed by automatic annotation (unreviewed entries).

Other members. Genes: lspA (B9H00_05270, A0A240UN80)

Pathway: lipoprotein biosynthesis (signal peptide cleavage) (protein modification) in Kushneria marisflavi.
